FAD biosynthesis in Senegalimassilia anaerobia

Class: Cofactor biosynthesis. Proteins placed by automatic annotation (unreviewed entries).

Sub-pathway: FAD from FMN
Step 1 of 1: FAD synthase (EC 2.7.7.2); riboflavin kinase (EC 2.7.1.26). Genes: ribF (C1880_09260, A0A369L4I5)
  FMN + ATP + H(+) = FAD + diphosphate [RHEA:17237]
  riboflavin + ATP = FMN + ADP + H(+) [RHEA:14357]
